A KEGG organism pathway
Organism: Rickettsia canadensis CA410 (Prokaryotes > Bacteria > Alphaproteobacteria > Rickettsia)
Derived from the reference map by orthology, which does not show that the pathway is active here.

Reactions:
- L-Selenomethionine => Selenomethionyl-tRNA(Met). ATP + L-Selenomethionine + tRNA(Met) <=> AMP + Diphosphate + Selenomethionyl-tRNA(Met) (R04773, EC 6.1.1.10). Catalysed by methionyl-tRNA synthetase: RCA_04185.
- Selenite => Hydrogen selenide. Hydrogen selenide + 3 NADP+ + 3 H2O <=> Selenite + 3 NADPH + 5 H+ (R03596, EC 1.8.1.9). Catalysed by thioredoxin reductase (NADPH): RCA_02725, RCA_02805.
- Methylselenic acid => Methaneselenol. 2 NADPH + 2 H+ + Methylselenic acid <=> 2 NADP+ + 2 H2O + Methaneselenol (R09372, EC 1.8.1.9). Catalysed by thioredoxin reductase (NADPH): RCA_02725, RCA_02805.

Name of this pathway: Selenocompound metabolism - Rickettsia canadensis CA410
KEGG pathway rcc00450
Class: Metabolism > Metabolism of other amino acids
